CTP biosynthesis via de novo pathway in Diversispora epigaea

Class: Pyrimidine metabolism. Proteins placed by automatic annotation (unreviewed entries).

Sub-pathway: CTP from UDP
Step 2 of 2: CTP synthase (glutamine hydrolyzing) (EC 6.3.4.2). Genes: Glove_315g58 (A0A397HRC4)
  UTP + L-glutamine + ATP + H2O = CTP + L-glutamate + ADP + phosphate + 2 H(+) [RHEA:26426]
